One subsystem of EMBL GEMs Marinobacter subterrani JG233, a genome-scale metabolic model of Marinobacter subterrani JG233: 24 reactions and 2 genes.
The model file names no subsystems; reactions are grouped by the subsystem or pathway that their identifiers have in BiGG, VMH, KEGG or MetaCyc, so a group may be only a fragment of its pathway.

reaction | equation | compartment | EC | gene rule | PMID
3 Hydroxyacyl ACPCoA Transacylase | (R)-3-Hydroxydecanoyl-[acyl-carrier protein] + CoA <=> Acyl carrier protein + (R)-Hydroxydecanoyl-CoA | cytosol | - | - | -
3 Hydroxyacyl ACPCoA Transacylase | (R)-3-Hydroxydodecanoyl-[acyl-carrier protein] + CoA <=> Acyl carrier protein + (R)-3-Hydroxydodecanoyl-CoA | cytosol | - | - | -
3 Hydroxyacyl ACPCoA Transacylase | (R)-3-Hydroxytetradecanoyl-[acyl-carrier protein] + CoA <=> Acyl carrier protein + (R)-3-hydroxytetradecanoyl-coa | cytosol | - | - | -
3 Hydroxyacyl ACPCoA Transacylase | (R)-3-Hydroxyhexanoyl-[acyl-carrier protein] + CoA <=> Acyl carrier protein + (R)-Hydroxyhexanoyl-CoA | cytosol | - | - | -
3 Hydroxyacyl ACPCoA Transacylase | (R)-3-Hydroxyoctanoyl-[acyl-carrier protein] + CoA <=> Acyl carrier protein + (R)-Hydroxyoctanoyl-CoA | cytosol | - | - | -
PHAPC80 | (R)-Hydroxyoctanoyl-CoA + Medium-chain length Polyhydroxyalkanoate growing. => CoA + C8:0-Medium-chain length Polyhydroxyalkanoate. | cytosol | - | WP_048495996.1 | -
DPHAPC80 | CoA + C8:0-Medium-chain length Polyhydroxyalkanoate. => (R)-Hydroxyoctanoyl-CoA + Medium-chain length Polyhydroxyalkanoate growing. | cytosol | - | - | -
3R  3 Hydroxyacyl CoANADP oxidoreductase | 3-Oxooctanoyl-CoA + H+ + NADPH <=> NADP+ + (R)-Hydroxyoctanoyl-CoA | cytosol | 1.1.1.36 | WP_048495015.1 | -
PHAPC100 | (R)-Hydroxydecanoyl-CoA + Medium-chain length Polyhydroxyalkanoate growing. => CoA + C10:0-Medium-chain length Polyhydroxyalkanoate. | cytosol | - | WP_048495996.1 | -
DPHAPC100 | CoA + C10:0-Medium-chain length Polyhydroxyalkanoate. => (R)-Hydroxydecanoyl-CoA + Medium-chain length Polyhydroxyalkanoate growing. | cytosol | - | - | -
3R  3 Hydroxyacyl CoANADP oxidoreductase | 3-Oxodecanoyl-CoA + H+ + NADPH <=> NADP+ + (R)-Hydroxydecanoyl-CoA | cytosol | 1.1.1.36 | WP_048495015.1 | -
PHAPC120 | (R)-3-Hydroxydodecanoyl-CoA + Medium-chain length Polyhydroxyalkanoate growing. => CoA + C12:0-Medium-chain length Polyhydroxyalkanoate. | cytosol | - | WP_048495996.1 | -
DPHAPC120 | CoA + C12:0-Medium-chain length Polyhydroxyalkanoate. => (R)-3-Hydroxydodecanoyl-CoA + Medium-chain length Polyhydroxyalkanoate growing. | cytosol | - | - | -
R  Hydroxyacyl CoANADP oxidoreductase | 3-Oxododecanoyl-CoA + H+ + NADPH <=> NADP+ + (R)-3-Hydroxydodecanoyl-CoA | cytosol | - | WP_048495015.1 | -
PHAPC121 | (R)-Hydroxydodecanoyl-5-en-CoA + Medium-chain length Polyhydroxyalkanoate growing. => CoA + C12:1-Medium-chain length Polyhydroxyalkanoate. | cytosol | - | WP_048495996.1 | -
DPHAPC121 | CoA + C12:1-Medium-chain length Polyhydroxyalkanoate. => (R)-Hydroxydodecanoyl-5-en-CoA + Medium-chain length Polyhydroxyalkanoate growing. | cytosol | - | - | -
PHAPC140 | (R)-3-hydroxytetradecanoyl-coa + Medium-chain length Polyhydroxyalkanoate growing. => CoA + C14:0-Medium-chain length Polyhydroxyalkanoate. | cytosol | - | WP_048495996.1 | -
DPHAPC140 | CoA + C14:0-Medium-chain length Polyhydroxyalkanoate. => (R)-3-hydroxytetradecanoyl-coa + Medium-chain length Polyhydroxyalkanoate growing. | cytosol | - | - | -
3R  3 Hydroxyacyl CoANADP oxidoreductase | 3-Oxotetradecanoyl-CoA + H+ + NADPH <=> NADP+ + (R)-3-hydroxytetradecanoyl-coa | cytosol | 1.1.1.36 | WP_048495015.1 | -
PHAPC141 | (R)-3-hydroxy-cis-myristol-7-eoyl-CoA + Medium-chain length Polyhydroxyalkanoate growing. => CoA + C14:1-Medium-chain length Polyhydroxyalkanoate. | cytosol | - | WP_048495996.1 | -
DPHAPC141 | CoA + C14:1-Medium-chain length Polyhydroxyalkanoate. => (R)-3-hydroxy-cis-myristol-7-eoyl-CoA + Medium-chain length Polyhydroxyalkanoate growing. | cytosol | - | - | -
PHAPC60 | (R)-Hydroxyhexanoyl-CoA + Medium-chain length Polyhydroxyalkanoate growing. => CoA + C6:0-Medium-chain length Polyhydroxyalkanoate | cytosol | - | WP_048495996.1 | -
DPHAPC60 | CoA + C6:0-Medium-chain length Polyhydroxyalkanoate => (R)-Hydroxyhexanoyl-CoA + Medium-chain length Polyhydroxyalkanoate growing. | cytosol | - | - | -
3R  3 Hydroxyacyl CoANADP oxidoreductase | 3-Oxohexanoyl-CoA + H+ + NADPH <=> NADP+ + (R)-Hydroxyhexanoyl-CoA | cytosol | 1.1.1.36 | WP_048495015.1 | -

Subsystem: PHAs Metabolism